# Protein translocation > nucleus > nucleocytoplasmic transport > nuclear pore complex (NPC) > inner ring > scaffold nucleoporin (NUP155)

Organism: Zea mays
Source: MapMan bin assignment (PLAZA 5.0)

Genes assigned to this bin (3):
- Zm00001eb235300
- LOC103632918 (nuclear pore complex protein NUP155)
- LOC103639423 (nuclear pore complex protein NUP155)

Identifier: 23.5.1.1.2.3
Parent bin: Protein translocation > nucleus > nucleocytoplasmic transport > nuclear pore complex (NPC) > inner ring
